A KEGG organism pathway
Organism: Sulfuriferula sp. AH1 (Prokaryotes > Bacteria > Betaproteobacteria > Sulfuriferula)
Projected from a reference pathway through KEGG orthologs, so not all of it need apply to this organism.

Reaction sequence 1:
1) Phosphoenolpyruvate + D-Erythrose 4-phosphate => 2-Dehydro-3-deoxy-D-arabino-heptonate 7-phosphate. Phosphoenolpyruvate + D-Erythrose 4-phosphate + H2O <=> 2-Dehydro-3-deoxy-D-arabino-heptonate 7-phosphate + Orthophosphate (R01826, EC 2.5.1.54). Catalysed by 3-deoxy-7-phosphoheptulonate synthase: CAP31_09915.
2) 2-Dehydro-3-deoxy-D-arabino-heptonate 7-phosphate => 3-Dehydroquinate. 2-Dehydro-3-deoxy-D-arabino-heptonate 7-phosphate <=> 3-Dehydroquinate + Orthophosphate (R03083, EC 4.2.3.4). Catalysed by shikimate kinase / 3-dehydroquinate synthase: CAP31_14030.
3) 3-Dehydroquinate <=> 3-Dehydroshikimate. 3-Dehydroquinate <=> 3-Dehydroshikimate + H2O (R03084, EC 4.2.1.10). Catalysed by 3-dehydroquinate dehydratase II: CAP31_14375.
4) 3-Dehydroshikimate <=> Shikimate. Shikimate + NADP+ <=> 3-Dehydroshikimate + NADPH + H+ (R02413, EC 1.1.1.25). Catalysed by shikimate dehydrogenase: CAP31_00315.
5) Shikimate => Shikimate 3-phosphate. ATP + Shikimate <=> ADP + Shikimate 3-phosphate (R02412, EC 2.7.1.71). Catalysed by shikimate kinase: CAP31_02375; shikimate kinase / 3-dehydroquinate synthase: CAP31_14030.
6) Shikimate 3-phosphate <=> 5-O-(1-Carboxyvinyl)-3-phosphoshikimate. Phosphoenolpyruvate + Shikimate 3-phosphate <=> Orthophosphate + 5-O-(1-Carboxyvinyl)-3-phosphoshikimate (R03460, EC 2.5.1.19). Catalysed by 3-phosphoshikimate 1-carboxyvinyltransferase: CAP31_06535.
7) 5-O-(1-Carboxyvinyl)-3-phosphoshikimate => Chorismate. 5-O-(1-Carboxyvinyl)-3-phosphoshikimate <=> Chorismate + Orthophosphate (R01714, EC 4.2.3.5). Catalysed by chorismate synthase: CAP31_06335.

Reaction sequence 2:
1) Chorismate => Anthranilate. Chorismate + Ammonia <=> Anthranilate + Pyruvate + H2O (R00985, EC 4.1.3.27). Catalysed by anthranilate synthase component I: CAP31_02065; anthranilate synthase component II: CAP31_02060. Alternatively: Chorismate + L-Glutamine <=> Anthranilate + Pyruvate + L-Glutamate (R00986, EC 4.1.3.27). Catalysed by anthranilate synthase component I: CAP31_02065; anthranilate synthase component II: CAP31_02060.
2) Anthranilate <=> N-(5-Phospho-D-ribosyl)anthranilate. N-(5-Phospho-D-ribosyl)anthranilate + Diphosphate <=> Anthranilate + 5-Phospho-alpha-D-ribose 1-diphosphate (R01073, EC 2.4.2.18). Catalysed by anthranilate phosphoribosyltransferase: CAP31_02055.
3) N-(5-Phospho-D-ribosyl)anthranilate <=> 1-(2-Carboxyphenylamino)-1-deoxy-D-ribulose 5-phosphate (R03509, EC 5.3.1.24). Catalysed by phosphoribosylanthranilate isomerase: CAP31_02970.
4) 1-(2-Carboxyphenylamino)-1-deoxy-D-ribulose 5-phosphate <=> Indoleglycerol phosphate. 1-(2-Carboxyphenylamino)-1-deoxy-D-ribulose 5-phosphate <=> Indoleglycerol phosphate + CO2 + H2O (R03508, EC 4.1.1.48). Catalysed by indole-3-glycerol phosphate synthase: trpC (CAP31_02050).
5) Indoleglycerol phosphate <=> L-Tryptophan. L-Serine + Indoleglycerol phosphate <=> L-Tryptophan + D-Glyceraldehyde 3-phosphate + H2O (R02722, EC 4.2.1.20). Catalysed by tryptophan synthase alpha chain: CAP31_02980; tryptophan synthase beta chain: CAP31_02975.

Reaction sequence 3:
1) Chorismate <=> Prephenate (R01715, EC 5.4.99.5). Catalysed by chorismate mutase / prephenate dehydratase: CAP31_09925.
2) Prephenate <=> 3-(4-Hydroxyphenyl)pyruvate. Prephenate + NAD+ <=> 3-(4-Hydroxyphenyl)pyruvate + CO2 + NADH + H+ (R01728, EC 1.3.1.12). Catalysed by prephenate dehydrogenase: CAP31_09910.
3) 3-(4-Hydroxyphenyl)pyruvate <=> L-Tyrosine. L-Tyrosine + 2-Oxoglutarate <=> 3-(4-Hydroxyphenyl)pyruvate + L-Glutamate (R00734, EC 2.6.1.1, 2.6.1.9). Catalysed by aspartate aminotransferase: CAP31_08510; histidinol-phosphate aminotransferase: CAP31_09920, CAP31_05315.

Further reactions:
  Prephenate => Phenylpyruvate. Prephenate <=> Phenylpyruvate + H2O + CO2 (R01373, EC 4.2.1.51). Catalysed by chorismate mutase / prephenate dehydratase: CAP31_09925.
  Phenylpyruvate <=> L-Phenylalanine. L-Phenylalanine + 2-Oxoglutarate <=> Phenylpyruvate + L-Glutamate (R00694, EC 2.6.1.1, 2.6.1.9). Catalysed by aspartate aminotransferase: CAP31_08510; histidinol-phosphate aminotransferase: CAP31_09920, CAP31_05315.
  L-Arogenate => L-Phenylalanine. L-Arogenate <=> L-Phenylalanine + H2O + CO2 (R00691, EC 4.2.1.51). Catalysed by chorismate mutase / prephenate dehydratase: CAP31_09925.
  Indoleglycerol phosphate <=> Indole. Indoleglycerol phosphate <=> Indole + D-Glyceraldehyde 3-phosphate (R02340, EC 4.2.1.20). Catalysed by tryptophan synthase alpha chain: CAP31_02980; tryptophan synthase beta chain: CAP31_02975.
  Indole => L-Tryptophan. L-Serine + Indole <=> L-Tryptophan + H2O (R00674, EC 4.2.1.20). Catalysed by tryptophan synthase alpha chain: CAP31_02980; tryptophan synthase beta chain: CAP31_02975.

This pathway is Phenylalanine, tyrosine and tryptophan biosynthesis - Sulfuriferula sp. AH1.
KEGG pathway sulf00400
Class: Metabolism > Amino acid metabolism

Modules complete in this genome:
  Shikimate pathway, phosphoenolpyruvate + erythrose-4P => chorismate (M00022)
  Tryptophan biosynthesis, chorismate => tryptophan (M00023)
